Glycerophospholipid metabolism in Sphingomonas kaistensis

Class: Membrane lipid metabolism. Proteins placed by automatic annotation (unreviewed entries).

Member: glycerol-3-phosphate dehydrogenase [NAD(P)(+)] (EC 1.1.1.94); glycerol-3-phosphate dehydrogenase (NAD(+)) (EC 1.1.1.8). Genes: gpsA (GGQ97_000602, A0A7X6BEZ0)
  sn-glycerol 3-phosphate + NAD(+) = dihydroxyacetone phosphate + NADH + H(+) [RHEA:11092]
  sn-glycerol 3-phosphate + NADP(+) = dihydroxyacetone phosphate + NADPH + H(+) [RHEA:11096]
